Vesicle trafficking > Golgi-ER retrograde trafficking > vesicle tethering > COG tethering complex > component COG5
Coffea canephora, MapMan bin assignment (PLAZA 5.0)

Identifier: 22.2.3.1.5
Parent bin: Vesicle trafficking > Golgi-ER retrograde trafficking > vesicle tethering > COG tethering complex

Genes assigned to this bin (1):
- Cc05_g09680
